Lipid IV(A) biosynthesis in Planktotalea frisia

Class: Glycolipid biosynthesis. Proteins placed by automatic annotation (unreviewed entries).

Sub-pathway: lipid IV(A) from (3R)-3-hydroxytetradecanoyl-[acyl-carrier-protein] and UDP-N-acetyl-alpha-D-glucosamine
Step 2 of 6: UDP-3-O-acyl-N-acetylglucosamine deacetylase (EC 3.5.1.108). Genes: lpxC (PFRI_32120, A0A1L9NTJ6)
  a UDP-3-O-[(3R)-3-hydroxyacyl]-N-acetyl-alpha-D-glucosamine + H2O = a UDP-3-O-[(3R)-3-hydroxyacyl]-alpha-D-glucosamine + acetate [RHEA:67816]
Step 6 of 6: tetraacyldisaccharide 4'-kinase (EC 2.7.1.130). Genes: lpxK (PFRI_40800, A0A1L9NR31)
  a lipid A disaccharide + ATP = a lipid IVA + ADP + H(+) [RHEA:67840]
